NAD(+) biosynthesis in Treponema denticola ATCC 35405

Class: Cofactor biosynthesis. Proteins placed by automatic annotation (unreviewed entries).

Sub-pathway: nicotinate D-ribonucleotide from nicotinate
Step 1 of 1: nicotinate phosphoribosyltransferase (EC 6.3.4.21). Genes: TDE_0174 (Q73RB7)
  5-phospho-alpha-D-ribose 1-diphosphate + nicotinate + ATP + H2O = nicotinate beta-D-ribonucleotide + ADP + phosphate + diphosphate [RHEA:36163]

Sub-pathway: deamido-NAD(+) from nicotinate D-ribonucleotide
Step 1 of 1: nicotinate-nucleotide adenylyltransferase (EC 2.7.7.18); bis(5'-nucleosyl)-tetraphosphatase (symmetrical) (EC 3.6.1.41). Genes: nadD (TDE_1747, Q73LW5)
  nicotinate beta-D-ribonucleotide + ATP + H(+) = deamido-NAD(+) + diphosphate [RHEA:22860]
  P(1),P(4)-bis(5'-adenosyl) tetraphosphate + H2O = 2 ADP + 2 H(+) [RHEA:24252]

Sub-pathway: NAD(+) from deamido-NAD(+) (L-Gln route)
Step 1 of 1: NAD(+) synthase (glutamine-hydrolyzing) (EC 6.3.5.1). Genes: TDE_1400 (Q73MV7)
  deamido-NAD(+) + L-glutamine + ATP + H2O = L-glutamate + AMP + diphosphate + NAD(+) + H(+) [RHEA:24384]
